Protein modification > phosphorylation > atypical protein kinase (ABC1)
Ananas comosus, MapMan bin assignment (PLAZA 5.0)

Identifier: 18.4.22
Parent bin: Protein modification > phosphorylation

Genes assigned to this bin (16):
- Aco000259
- Aco001152
- Aco003331
- Aco004545
- Aco006997
- Aco008274
- Aco010153
- Aco010171
- Aco012556
- Aco018595
- Aco022968
- Aco026577
- LOC109706472 (uncharacterized LOC109706472)
- LOC109715459 (uncharacterized aarF domain-containing protein kinase 2-like)
- LOC109720539 (uncharacterized protein sll1770)
- LOC109724318 (uncharacterized aarF domain-containing protein kinase At1g79600, chloroplastic)
